Organism: Calotropis gigantea
Source: CgiganteaCyc enzyme list, placed on PMN pathways by enzyme name (computationally predicted pathway/genome database)

Reactions in order:
1. 3 H+ + (E)-4-coumaroyl-CoA + 3 malonyl-CoA => naringenin chalcone + 3 CO2 + 4 coenzyme A (EC 2.3.1.74)
   enzyme: naringenin-chalcone synthase, encoded by CAL_G015326
2. naringenin chalcone => (2S)-naringenin (EC 5.5.1.6)
   enzyme: Chalcone isomerase, encoded by CAL_G014943, CAL_G013331, CAL_G008370
3. (2S)-naringenin + dioxygen + NADPH => (2S)-eriodictyol + NADP+ + H2O (EC 1.14.14.82)
   enzyme: flavonoid 3'-monooxygenase, encoded by CAL_G015631, CAL_G001723, CAL_G004128, CAL_G009280, CAL_G018093, CAL_G009627, CAL_G009278, CAL_G007764, CAL_G005316
4. (2S)-eriodictyol + dioxygen + 2-oxoglutarate => (+)-taxifolin + CO2 + succinate (EC 1.14.11.9)
   no enzyme is linked to this step in the database
5. (+)-taxifolin + 2-oxoglutarate + dioxygen => quercetin + succinate + CO2 + H2O (EC 1.14.20.6)
   enzyme: Flavonol synthase, encoded by CAL_G001096, CAL_G017780, CAL_G003612, CAL_G007086, CAL_G014662, CAL_G003324
6. H+ + (2S)-eriodictyol + NADPH + dioxygen => (2S)-dihydrotricetin + NADP+ + H2O (EC 1.14.13.88)
   no enzyme is linked to this step in the database
   follows step 3
7. (2S)-eriodictyol + 2-oxoglutarate + dioxygen => luteolin + succinate + CO2 + H2O (EC 1.14.11.22)
   no enzyme is linked to this step in the database
   follows step 3
8. (2S)-naringenin + 2-oxoglutarate + dioxygen => (+)-dihydrokaempferol + succinate + CO2 (EC 1.14.11.9)
   no enzyme is linked to this step in the database
   follows step 2
9. (+)-dihydrokaempferol + 2-oxoglutarate + dioxygen => kaempferol + succinate + CO2 + H2O + H+ (EC 1.14.11.23)
   enzyme: Flavonol synthase, encoded by CAL_G001096, CAL_G017780, CAL_G003612, CAL_G007086, CAL_G014662, CAL_G003324
10. (2S)-naringenin + 2-oxoglutarate + dioxygen => apigenin + succinate + CO2 + H2O + H+ (EC 1.14.11.22)
   no enzyme is linked to this step in the database
   follows step 2

Genes (19): CAL_G015326, CAL_G014943, CAL_G013331, CAL_G008370, CAL_G015631, CAL_G001723, CAL_G004128, CAL_G009280, CAL_G018093, CAL_G009627, CAL_G009278, CAL_G007764, CAL_G005316, CAL_G001096, CAL_G017780, CAL_G003612, CAL_G007086, CAL_G014662, CAL_G003324

Pathway name: flavonoid biosynthesis (in equisetum)

Identifier: PWY-6787
Pathway class: Flavonoid Biosynthesis
Evidence in the reference record: computational

Summary (from the reference record of this pathway):
Flavonoids are secondary metabolites formed from phenylpropanoid and fatty acid derivatives and have important functions, acting as UV-B protectors [PMID 11724379], attractors of pollinators and seed dispersers, insect feeding attractors, anti-feedants, signal molecules in legume-rhizobium bacteria interactions [PMID 3738520], and fungicides. Flavonoids have also received a lot of attention due to their effect of human health. In some plant species, flavonoids are required for fertility, but this is not the case in Arabidopsis [PMID 8672888]. Biosynthesis is thought to occur in the cytoplasm through enzymes that are associated with the endoplasmatic reticulum membranes [PMID 3321063] where the enzymes form a large, macromolecular complex [PMID 10536025]. The structure of the major flavonoids in Arabidopsis have recently been described [PMID 10514319]. Under greenhouse conditions, only kaempferol glycosides accumulate in Arabidopsis. With higher UV exposure, quercetin metabolites can be detected as well [PMID 10514319]. Most flavonoids accumulate in the vacuole, the cuticular wax and in the cell wall [PMID 10975502]. Flavonoids are secondary metabolites formed from phenylpropanoid and fatty acid derivatives and have important functions, acting as UV-B protectors [PMID 11724379], attractors of pollinators and seed dispersers, insect feeding attractors, anti-feedants, signal molecules in legume-rhizobium bacteria interactions [PMID 3738520], and fungicides. Flavonoids have also received a lot of attention due to their effect of human health. In some plant species, flavonoids are required for fertility, but this is not the case in Arabidopsis [PMID 8672888]. Biosynthesis is thought to occur in the cytoplasm through enzymes that are associated with the endoplasmic reticulum membranes [PMID 3321063] where the enzymes form a large, macromolecular complex [PMID 10536025]. The structure of the major flavonoids in Arabidopsis have recently been described [PMID 10514319]. Under greenhouse conditions, only kaempferol glycosides accumulate in Arabidopsis. With higher UV exposure, quercetin metabolites can be detected as well [PMID 10514319]. Most flavonoids accumulate in the vacuole, the cuticular wax and in the cell wall [PMID 10975502]. Flavonoids constitute a relatively diverse family of aromatic molecules that are derived from Phenylalanine and malonyl-coenzyme A (CoA; via the fatty acidic pathway). [PMID 11402179] There are six major subgroups found in most higher plants: the chalcones, flavones, flavonols, flavandiols, anthocyanins, and condensed tannins (proanthocyanidins); a seventh group, the aurones, are not ubiquitos. Isoflavonoids are found mostly in legumes but also in a small number of non-legume plants and another specialized form of flavonoids, the phlobaphenes (monomers: 3-deoxyanthocyanins), have been detected in only a few species so far. Stilbenes, closely related to flavonoids, are synthesized by yet another group of unrelated species. About this pathway Equisetum arvense L (horsetail) grows in moist areas of temperate regions. The shoot has high levels of silicate and has been traditionally used as a cleansing agent. It is also used for a wide range of medicinal uses as it has a number of secondary metabolites that are bioactive agents[PMID 21301385]. The infertile shoots posses high levels of flavonoids, caffeic esters and complex glucosides. The fertile portion or the sporophyte lacks flavonoids. The equisetum flavonoids were shown to have antioxidant, germination-inhibitory and hepatoprotective effects [PMID 20170379], [PMID 20011829]. The protoflavones; protoapigenin and protogenkwaninare are promising anticarcinogenic agents. This pathway shows the flavonoid biosynthesis in infertile shoots of horsetail. 2-oxoglutarate-dependent dioxygenases convert flavonones, like NAR or eriodictyol, to flavones, dihydroflavonols and flavonols. The expression of flavone synthase I was demonstrated for the first time to occur in a plant taxon outside of Apiaceae [PMID 21353683].
